Glutamine biosynthesis in Nanohaloarchaea archaeon SG9

Genome GCA_001761425.1 (Euryarchaeota); 1 of 6 orthologous groups present.

- GdhA, Glutamate dehydrogenase (COG0334; EC 1.4.1.2;EC 1.4.1.4): AQV86_06125 (AOV95459.1, 406 aa)
  L-glutamate + NAD(+) + H2O = 2-oxoglutarate + NH4(+) + NADH + H(+); L-glutamate + NADP(+) + H2O = 2-oxoglutarate + NH4(+) + NADPH + H(+)
Not found in this genome: GlnA (COG0174), GltB1 (COG0067), GltB2 (COG0069), GltB3 (COG0070), GltD (COG0493)
